PpGpp biosynthesis in Streptomyces chattanoogensis

Class: Purine metabolism. Proteins placed by automatic annotation (unreviewed entries).

Sub-pathway: ppGpp from GTP
Step 1 of 2: GTP diphosphokinase (EC 2.7.6.5). Genes: ADL29_08870 (A0A0N1JYE7)
  GTP + ATP = guanosine 3'-diphosphate 5'-triphosphate + AMP [RHEA:22088]
